MapMan bin: Protein modification > glycosylation > N-linked glycosylation > complex N-glycan maturation > alpha-1,3-fucosyltransferase
Species: Lolium perenne
Database: MapMan bin assignment (PLAZA 5.0)
Identifier: 18.1.1.6.8
Parent bin: Protein modification > glycosylation > N-linked glycosylation > complex N-glycan maturation

Genes assigned to this bin (1):
- V3.Lp_chr7_0.1G5160
